A KEGG organism pathway
Organism: Lycorma delicatula (spotted lanternfly) (Eukaryotes > Animals > Insects > other Insecta)
The steps and any description are KEGG's general ones. This genome's genes are matched to them by orthology.
Only part of this genome's gene assignments is listed here.

[Reactions]
* myo-Inositol + CDP-diacylglycerol => 1-Phosphatidyl-D-myo-inositol. CDP-diacylglycerol + myo-Inositol <=> CMP + 1-Phosphatidyl-D-myo-inositol (R01802, EC 2.7.8.11). Catalysed by CDP-diacylglycerol--inositol 3-phosphatidyltransferase: Pis (142323648), 142333266.
* 1-Phosphatidyl-D-myo-inositol => 1,2-Diacyl-sn-glycerol + Inositol 1-phosphate. 1-Phosphatidyl-D-myo-inositol + H2O <=> Inositol 1-phosphate + 1,2-Diacyl-sn-glycerol (R03332, EC 3.1.4.11). Catalysed by phosphatidylinositol phospholipase C, gamma-1: sl (142329000); phosphatidylinositol phospholipase C, beta: Plc21C (142326828), norpA (142331799); phosphatidylinositol phospholipase C, epsilon: 142325503.
* 1,2-Diacyl-sn-glycerol => Phosphatidate. ATP + 1,2-Diacyl-sn-glycerol <=> ADP + Phosphatidate (R02240, EC 2.7.1.107). Catalysed by diacylglycerol kinase (ATP): Dgk (142322861), Dgkepsilon (142330143), rdgA (142331951), 142333319, 142334231.
* 1-Phosphatidyl-D-myo-inositol => 1-Phosphatidyl-1D-myo-inositol 4-phosphate. ATP + 1-Phosphatidyl-D-myo-inositol <=> ADP + 1-Phosphatidyl-1D-myo-inositol 4-phosphate (R03361, EC 2.7.1.67). Catalysed by phosphatidylinositol 4-kinase B: fwd (142321289).
* 1-Phosphatidyl-1D-myo-inositol 4-phosphate => 1-Phosphatidyl-D-myo-inositol 4,5-bisphosphate. ATP + 1-Phosphatidyl-1D-myo-inositol 4-phosphate <=> ADP + 1-Phosphatidyl-D-myo-inositol 4,5-bisphosphate (R03469, EC 2.7.1.68). Catalysed by 1-phosphatidylinositol-4-phosphate 5-kinase: PIP5K59B (142323599), 142325413.
* 1-Phosphatidyl-D-myo-inositol 4,5-bisphosphate => D-myo-Inositol 1,4,5-trisphosphate + 1,2-Diacyl-sn-glycerol. 1-Phosphatidyl-D-myo-inositol 4,5-bisphosphate + H2O <=> D-myo-Inositol 1,4,5-trisphosphate + 1,2-Diacyl-sn-glycerol (R03435, EC 3.1.4.11). Catalysed by phosphatidylinositol phospholipase C, gamma-1: sl; phosphatidylinositol phospholipase C, beta: Plc21C, norpA; phosphatidylinositol phospholipase C, epsilon: 142325503.
* 1D-myo-Inositol 1,4-bisphosphate => myo-Inositol 4-phosphate. 1D-myo-Inositol 1,3,4-trisphosphate + H2O <=> D-myo-Inositol 3,4-bisphosphate + Orthophosphate (R03427, EC 3.1.3.57). Catalysed by inositol polyphosphate 1-phosphatase: Ipp (142330256).
* D-myo-Inositol 1,4,5-trisphosphate => 1D-myo-Inositol 1,3,4,5-tetrakisphosphate. ATP + D-myo-Inositol 1,4,5-trisphosphate <=> ADP + 1D-myo-Inositol 1,3,4,5-tetrakisphosphate (R03433, EC 2.7.1.127). Catalysed by 1D-myo-inositol-triphosphate 3-kinase: IP3K1 (142323812), 142331374.
* 1D-myo-Inositol 1,3,4-trisphosphate => D-myo-Inositol 3,4-bisphosphate. 1D-myo-Inositol 1,4-bisphosphate + H2O <=> myo-Inositol 4-phosphate + Orthophosphate (R03393, EC 3.1.3.57). Catalysed by inositol polyphosphate 1-phosphatase: Ipp.
* 1D-myo-Inositol 1,3,4-trisphosphate => 1D-myo-Inositol 1,3,4,6-tetrakisphosphate. ATP + 1D-myo-Inositol 1,3,4-trisphosphate <=> ADP + 1D-myo-Inositol 1,3,4,6-tetrakisphosphate (R03429, EC 2.7.1.159). Catalysed by inositol-1,3,4-trisphosphate 5/6-kinase / inositol-tetrakisphosphate 1-kinase: 142331025.
* 1D-myo-Inositol 1,3,4,6-tetrakisphosphate => 1D-myo-Inositol 1,3,4,5,6-pentakisphosphate. ATP + 1D-myo-Inositol 1,3,4,6-tetrakisphosphate <=> ADP + 1D-myo-Inositol 1,3,4,5,6-pentakisphosphate (R03478, EC 2.7.1.140). Catalysed by inositol-polyphosphate multikinase: Ipk2 (142331168).
* 1D-myo-Inositol 1,3,4,5,6-pentakisphosphate => Phytic acid. Phytic acid + ADP <=> 1D-myo-Inositol 1,3,4,5,6-pentakisphosphate + ATP (R05202, EC 2.7.1.158). Catalysed by inositol-pentakisphosphate 2-kinase: Ipk1 (142327897).
* 1-Diphosinositol pentakisphosphate => 1D-myo-Inositol 1,5-bis(diphosphate) 2,3,4,6-tetrakisphosphate. ATP + 1-Diphosinositol pentakisphosphate <=> ADP + 1D-myo-Inositol 1,5-bis(diphosphate) 2,3,4,6-tetrakisphosphate (R10548, EC 2.7.4.21). Catalysed by inositol-hexakisphosphate 5-kinase: Ip6k (142333883).
* Phytic acid => 5-PP-InsP5. ATP + Phytic acid <=> ADP + 5-PP-InsP5 (R09087, EC 2.7.4.21). Catalysed by inositol-hexakisphosphate 5-kinase: Ip6k.
* 1D-myo-Inositol 1,3,4-trisphosphate => D-myo-Inositol 1,3-bisphosphate. 1D-myo-Inositol 1,3,4-trisphosphate + H2O <=> D-myo-Inositol 1,3-bisphosphate + Orthophosphate (R10950, EC 3.1.3.66). Catalysed by inositol polyphosphate-4-phosphatase: 142329033.
* 1D-myo-Inositol 1,3,4,5-tetrakisphosphate => 1D-myo-Inositol 1,3,4,5,6-pentakisphosphate. ATP + 1D-myo-Inositol 1,3,4,5-tetrakisphosphate <=> ADP + 1D-myo-Inositol 1,3,4,5,6-pentakisphosphate (R10953, EC 2.7.1.151). Catalysed by inositol-polyphosphate multikinase: Ipk2.
* D-myo-Inositol 1,4,5-trisphosphate => 1D-myo-Inositol 1,4,5,6-tetrakisphosphate. ATP + D-myo-Inositol 1,4,5-trisphosphate <=> ADP + 1D-myo-Inositol 1,4,5,6-tetrakisphosphate (R05800, EC 2.7.1.151). Catalysed by inositol-polyphosphate multikinase: Ipk2.
* 1D-myo-Inositol 1,4,5,6-tetrakisphosphate => 1D-myo-Inositol 1,3,4,5,6-pentakisphosphate. ATP + 1D-myo-Inositol 1,4,5,6-tetrakisphosphate <=> ADP + 1D-myo-Inositol 1,3,4,5,6-pentakisphosphate (R05801, EC 2.7.1.151). Catalysed by inositol-polyphosphate multikinase: Ipk2.
* 1-Phosphatidyl-D-myo-inositol 4,5-bisphosphate => 1-Phosphatidyl-1D-myo-inositol 4-phosphate. 1-Phosphatidyl-D-myo-inositol 4,5-bisphosphate + H2O <=> 1-Phosphatidyl-1D-myo-inositol 4-phosphate + Orthophosphate (R04404, EC 3.1.3.36). Catalysed by inositol polyphosphate 5-phosphatase INPP5B/F: Ocrl (142322187); inositol polyphosphate 5-phosphatase INPP5E: INPP5E (142329999); synaptojanin: 142323623.
* 1-Phosphatidyl-1D-myo-inositol 4-phosphate => 1-Phosphatidyl-1D-myo-inositol 3,4-bisphosphate. ATP + 1-Phosphatidyl-1D-myo-inositol 4-phosphate <=> ADP + 1-Phosphatidyl-1D-myo-inositol 3,4-bisphosphate (R05795, EC 2.7.1.154). Catalysed by phosphatidylinositol-4-phosphate 3-kinase: 142324674; phosphoinositide-3-kinase regulatory subunit alpha/beta/delta: Pi3K21B (142323676).
* 1-Phosphatidyl-1D-myo-inositol 3,4-bisphosphate => 1-Phosphatidyl-1D-myo-inositol 3-phosphate. D-myo-Inositol 3,4-bisphosphate + H2O <=> 1D-myo-Inositol 3-phosphate + Orthophosphate (R04372, EC 3.1.3.66). Catalysed by inositol polyphosphate-4-phosphatase: 142329033.
* 1-Phosphatidyl-1D-myo-inositol 3-phosphate => 1-Phosphatidyl-D-myo-inositol. 1-Phosphatidyl-1D-myo-inositol 3-phosphate + H2O <=> 1-Phosphatidyl-D-myo-inositol + Orthophosphate (R03363, EC 3.1.3.67). Catalysed by phosphatidylinositol-3,4,5-trisphosphate 3-phosphatase and dual-specificity protein phosphatase PTEN: 142325138.
* 1-Phosphatidyl-D-myo-inositol => 1-Phosphatidyl-1D-myo-inositol 3-phosphate. ATP + 1-Phosphatidyl-D-myo-inositol <=> ADP + 1-Phosphatidyl-1D-myo-inositol 3-phosphate (R03362, EC 2.7.1.137, 2.7.1.154). Catalysed by phosphatidylinositol 3-kinase: Pi3K59F (142323079); phosphatidylinositol-4-phosphate 3-kinase: 142324674; phosphoinositide-3-kinase regulatory subunit alpha/beta/delta: Pi3K21B.
* 1-Phosphatidyl-1D-myo-inositol 3-phosphate => 1-Phosphatidyl-1D-myo-inositol 3,5-bisphosphate. ATP + 1-Phosphatidyl-1D-myo-inositol 3-phosphate <=> ADP + 1-Phosphatidyl-1D-myo-inositol 3,5-bisphosphate (R05802, EC 2.7.1.150). Catalysed by 1-phosphatidylinositol-3-phosphate 5-kinase: fab1 (142326468).
* 1-Phosphatidyl-1D-myo-inositol 3,5-bisphosphate => 1-Phosphatidyl-1D-myo-inositol 5-phosphate. 1-Phosphatidyl-1D-myo-inositol 3,5-bisphosphate + H2O <=> 1-Phosphatidyl-1D-myo-inositol 5-phosphate + Orthophosphate (R10928, EC 3.1.3.95). Catalysed by myotubularin-related protein 1/2: mtm (142328270); myotubularin-related protein 3/4: 142323412; myotubularin-related protein 6/7/8: Mtmr6 (142332365); myotubularin-related protein 14: EDTP (142323522).
* 1-Phosphatidyl-1D-myo-inositol 5-phosphate => 1-Phosphatidyl-D-myo-inositol 4,5-bisphosphate. ATP + 1-Phosphatidyl-1D-myo-inositol 5-phosphate <=> ADP + 1-Phosphatidyl-D-myo-inositol 4,5-bisphosphate (R05803, EC 2.7.1.149). Catalysed by 1-phosphatidylinositol-5-phosphate 4-kinase: PIP4K (142334212).
* 1-Phosphatidyl-D-myo-inositol 4,5-bisphosphate => Phosphatidylinositol-3,4,5-trisphosphate. ATP + 1-Phosphatidyl-D-myo-inositol 4,5-bisphosphate <=> ADP + Phosphatidylinositol-3,4,5-trisphosphate (R04545, EC 2.7.1.153). Catalysed by phosphatidylinositol-4,5-bisphosphate 3-kinase catalytic subunit alpha/beta/delta: Pi3K92E (142333851); phosphoinositide-3-kinase regulatory subunit alpha/beta/delta: Pi3K21B.
* Phosphatidylinositol-3,4,5-trisphosphate => 1-Phosphatidyl-D-myo-inositol 4,5-bisphosphate. Phosphatidylinositol-3,4,5-trisphosphate + H2O <=> 1-Phosphatidyl-D-myo-inositol 4,5-bisphosphate + Orthophosphate (R04513, EC 3.1.3.67). Catalysed by phosphatidylinositol-3,4,5-trisphosphate 3-phosphatase and dual-specificity protein phosphatase PTEN: 142325138.
* 1-Phosphatidyl-D-myo-inositol 4,5-bisphosphate => 1-Phosphatidyl-1D-myo-inositol 5-phosphate. 1-Phosphatidyl-D-myo-inositol 4,5-bisphosphate + H2O <=> 1-Phosphatidyl-1D-myo-inositol 5-phosphate + Orthophosphate (R08981, EC 3.1.3.78). Catalysed by phosphatidylinositol-4,5-bisphosphate 4-phosphatase: 142325982.
* Phosphatidylinositol-3,4,5-trisphosphate => 1-Phosphatidyl-1D-myo-inositol 3,4-bisphosphate. Phosphatidylinositol-3,4,5-trisphosphate + H2O <=> 1-Phosphatidyl-1D-myo-inositol 3,4-bisphosphate + Orthophosphate (R09827, EC 3.1.3.36). Catalysed by inositol polyphosphate 5-phosphatase INPP5B/F: Ocrl; inositol polyphosphate 5-phosphatase INPP5E: INPP5E; synaptojanin: 142323623.
* 1-Phosphatidyl-1D-myo-inositol 4-phosphate => 1,2-Diacyl-sn-glycerol + 1D-myo-Inositol 1,4-bisphosphate. 1-Phosphatidyl-1D-myo-inositol 4-phosphate + H2O <=> 1D-myo-Inositol 1,4-bisphosphate + 1,2-Diacyl-sn-glycerol (R10952, EC 3.1.4.11). Catalysed by phosphatidylinositol phospholipase C, gamma-1: sl; phosphatidylinositol phospholipase C, beta: Plc21C, norpA; phosphatidylinositol phospholipase C, epsilon: 142325503.
* 1-Phosphatidyl-1D-myo-inositol 4-phosphate => 1-Phosphatidyl-D-myo-inositol. 1-Phosphatidyl-1D-myo-inositol 4-phosphate + H2O <=> 1-Phosphatidyl-D-myo-inositol + Orthophosphate (R11680, EC 3.1.3.-). Catalysed by phosphatidylinositol 4-phosphatase: Sac1 (142334196); phosphatidylinositol 4-phosphatase: sp3 (142328832).
* 1-Phosphatidyl-D-myo-inositol => 1-Phosphatidyl-1D-myo-inositol 5-phosphate. ATP + 1-Phosphatidyl-D-myo-inositol <=> ADP + 1-Phosphatidyl-1D-myo-inositol 5-phosphate (R10951, EC 2.7.1.150). Catalysed by 1-phosphatidylinositol-3-phosphate 5-kinase: fab1.

[Other genes on the map]
* 142328122: calmodulin isoform X1 [K02183]
* 142329485: neo-calmodulin-like [K02183]
* 142323771: classical protein kinase C alpha type [K02677; EC 2.7.11.13]
* Itpr (142323242): inositol 1,4,5-triphosphate receptor type 1 [K04958]
* 142327077: Golgi-resident PAP phosphatase [K15759; EC 3.1.3.7]

The pathway described above: Phosphatidylinositol signaling system - Lycorma delicatula (spotted lanternfly)
KEGG pathway lda04070
Class: Environmental Information Processing > Signal transduction
